Biotin metabolism - Oceanotoga sp. DSM 15011
KEGG pathway ocs00780
Organism: Oceanotoga sp. DSM 15011 (Prokaryotes > Bacteria > Thermotogota > Oceanotoga)
The steps and any description are KEGG's general ones. This genome's genes are matched to them by orthology.
Only part of this genome's gene assignments is listed here.
Class: Metabolism > Metabolism of cofactors and vitamins

Pimeloyl-ACP biosynthesis, BioC-BioH pathway, malonyl-ACP => pimeloyl-ACP (module M00572, partly present):
Step 1: Malonyl-[acyl-carrier protein] => Malonyl-[acp] methyl ester. Reaction R09543.
Step 2: Malonyl-[acp] methyl ester => 3-Ketoglutaryl-[acp] methyl ester. Malonyl-[acp] methyl ester + Malonyl-[acyl-carrier protein] <=> 3-Ketoglutaryl-[acp] methyl ester + CO2 + Acyl-carrier protein (R10115, EC 2.3.1.179). Catalysed by 3-oxoacyl-[acyl-carrier-protein] synthase II: fabF (OF820_10815).
Step 3: 3-Ketoglutaryl-[acp] methyl ester => 3-Hydroxyglutaryl-[acp] methyl ester. 3-Ketoglutaryl-[acp] methyl ester + NADPH + H+ <=> 3-Hydroxyglutaryl-[acp] methyl ester + NADP+ (R10116, EC 1.1.1.100). Catalysed by 3-oxoacyl-[acyl-carrier protein] reductase: OF820_00550, fabG (OF820_10840).
Step 4: 3-Hydroxyglutaryl-[acp] methyl ester => Enoylglutaryl-[acp] methyl ester. 3-Hydroxyglutaryl-[acp] methyl ester <=> Enoylglutaryl-[acp] methyl ester + H2O (R10117, EC 4.2.1.59). Catalysed by 3-hydroxyacyl-[acyl-carrier-protein] dehydratase: fabZ (OF820_10825).
Step 5: Enoylglutaryl-[acp] methyl ester => Glutaryl-[acp] methyl ester. Reaction R10118.
Step 6: Glutaryl-[acp] methyl ester => 3-Ketopimeloyl-[acp] methyl ester. Glutaryl-[acp] methyl ester + Malonyl-[acyl-carrier protein] <=> 3-Ketopimeloyl-[acp] methyl ester + CO2 + Acyl-carrier protein (R10119, EC 2.3.1.179). Catalysed by 3-oxoacyl-[acyl-carrier-protein] synthase II: fabF.
Step 7: 3-Ketopimeloyl-[acp] methyl ester => 3-Hydroxypimeloyl-[acp] methyl ester. 3-Ketopimeloyl-[acp] methyl ester + NADPH + H+ <=> 3-Hydroxypimeloyl-[acp] methyl ester + NADP+ (R10120, EC 1.1.1.100). Catalysed by 3-oxoacyl-[acyl-carrier protein] reductase: OF820_00550, fabG.
Step 8: 3-Hydroxypimeloyl-[acp] methyl ester => Enoylpimeloyl-[acp] methyl ester. 3-Hydroxypimeloyl-[acp] methyl ester <=> Enoylpimeloyl-[acp] methyl ester + H2O (R10121, EC 4.2.1.59). Catalysed by 3-hydroxyacyl-[acyl-carrier-protein] dehydratase: fabZ.
Step 9: Enoylpimeloyl-[acp] methyl ester => Pimeloyl-[acyl-carrier protein] methyl ester. Reaction R10122.
Step 10: Pimeloyl-[acyl-carrier protein] methyl ester => Pimeloyl-[acyl-carrier protein]. Reaction R09725.

Further reactions:
  8-Amino-7-oxononanoate => 7,8-Diaminononanoate. S-Adenosyl-L-methionine + 8-Amino-7-oxononanoate <=> S-Adenosyl-4-methylthio-2-oxobutanoate + 7,8-Diaminononanoate (R03231, EC 2.6.1.62). Catalysed by adenosylmethionine---8-amino-7-oxononanoate aminotransferase: bioA (OF820_05870).
  Dethiobiotin => Biotin. Dethiobiotin + Sulfur donor + 2 S-Adenosyl-L-methionine + 2 e- + 2 H+ <=> Biotin + 2 L-Methionine + 2 5'-Deoxyadenosine (R01078, EC 2.8.1.6). Catalysed by biotin synthase: bioB (OF820_05860).
  Biotin => Biotinyl-5'-AMP. ATP + Biotin <=> Diphosphate + Biotinyl-5'-AMP (R01074, EC 6.3.4.15). Catalysed by BirA family transcriptional regulator, biotin operon repressor / biotin---[acetyl-CoA-carboxylase] ligase: OF820_01710.
  Biotinyl-5'-AMP => Holo-[carboxylase]. Biotinyl-5'-AMP + Apo-[carboxylase] <=> AMP + Holo-[carboxylase] (R05145, EC 6.3.4.15). Catalysed by BirA family transcriptional regulator, biotin operon repressor / biotin---[acetyl-CoA-carboxylase] ligase: OF820_01710.
